Pentose phosphate pathway in Scytalopus superciliaris

Class: Carbohydrate degradation. Proteins placed by automatic annotation (unreviewed entries).

Sub-pathway: D-ribose 5-phosphate from D-ribulose 5-phosphate (non-oxidative stage)
Step 1 of 1: ribose-5-phosphate isomerase (EC 5.3.1.6). Genes: Rpia (SCYSUP_R13175, A0A7L1Z9Q5)
  aldehydo-D-ribose 5-phosphate = D-ribulose 5-phosphate [RHEA:14657]

Sub-pathway: D-glyceraldehyde 3-phosphate and beta-D-fructose 6-phosphate from D-ribose 5-phosphate and D-xylulose 5-phosphate (non-oxidative stage)
Step 2 of 3: transaldolase (EC 2.2.1.2). Genes: Taldo1 (SCYSUP_R11602, A0A7L1Y8H3)
  D-sedoheptulose 7-phosphate + D-glyceraldehyde 3-phosphate = D-erythrose 4-phosphate + beta-D-fructose 6-phosphate [RHEA:17053]

Sub-pathway: D-ribulose 5-phosphate from D-glucose 6-phosphate (oxidative stage)
Step 2 of 3: 6-phosphogluconolactonase (EC 3.1.1.31); glucose-6-phosphate dehydrogenase (NADP(+)) (EC 1.1.1.49); glucose-6-phosphate dehydrogenase [NAD(P)(+)] (EC 1.1.1.363); glucose 1-dehydrogenase [NAD(P)(+)] (EC 1.1.1.47). Genes: H6pd (SCYSUP_R10711, A0A7L1YZQ9)
  6-phospho-D-glucono-1,5-lactone + H2O = 6-phospho-D-gluconate + H(+) [RHEA:12556]
  D-glucose 6-phosphate + NADP(+) = 6-phospho-D-glucono-1,5-lactone + NADPH + H(+) [RHEA:15841]
  D-glucose 6-phosphate + NAD(+) = 6-phospho-D-glucono-1,5-lactone + NADH + H(+) [RHEA:38215]
  D-glucose + NADP(+) = D-glucono-1,5-lactone + NADPH + H(+) [RHEA:14405]
  2-deoxy-D-glucose 6-phosphate + NADP(+) = 2-deoxy-6-phospho-D-glucono-1,5-lactone + NADPH + H(+) [RHEA:62068]
  D-glucose 6-sulfate + NADP(+) = 6-sulfo-D-glucono-1,5-lactone + NADPH + H(+) [RHEA:62080]
  D-galactose 6-phosphate + NAD(+) = 6-phospho-D-galactono-1,5-lactone + NADH + H(+) [RHEA:62076]
  2-deoxy-D-glucose 6-phosphate + NAD(+) = 2-deoxy-6-phospho-D-glucono-1,5-lactone + NADH + H(+) [RHEA:62064]
  D-glucosamine 6-phosphate + NADP(+) = 2-amino-2-deoxy-6-phospho-D-glucono-1,5-lactone + NADPH + 2 H(+) [RHEA:62088]
  D-galactose 6-phosphate + NADP(+) = 6-phospho-D-galactono-1,5-lactone + NADPH + H(+) [RHEA:62072]
  D-glucose + NAD(+) = D-glucono-1,5-lactone + NADH + H(+) [RHEA:14293]
Step 3 of 3: phosphogluconate dehydrogenase (NADP(+)-dependent, decarboxylating) (EC 1.1.1.44). Genes: Pgd (SCYSUP_R10717, A0A7L1Z4T5)
  6-phospho-D-gluconate + NADP(+) = D-ribulose 5-phosphate + CO2 + NADPH [RHEA:10116]
